Alanine, aspartate and glutamate metabolism in Candidatus Gastranaerophilales bacterium MH 37 & HUM 20 / Melainabacteria sp. 35 41 (metagenomic species pangenome msp_0782)
Subsystem of Gut microbiome atlas model msp_0782, a genome-scale metabolic model of Candidatus Gastranaerophilales bacterium MH 37 & HUM 20 / Melainabacteria sp. 35 41 (metagenomic species pangenome msp_0782). It holds 11 reactions.
The model file names no subsystems; reactions are grouped by the subsystem or pathway that their identifiers have in BiGG, VMH, KEGG or MetaCyc, so a group may be only a fragment of its pathway.

reaction | equation | compartment | EC | gene rule | PMID
rxn00200: 2-Oxoglutaramate amidohydrolase | H2O + 2-Oxoglutaramate => NH3 + 2-Oxoglutarate | cytosol | 3.5.1.3 | - | -
rxn00085: L-Glutamate:NADP+ oxidoreductase (transaminating) | NADPH + 2-Oxoglutarate + L-Glutamine + H+ => NADP + 2 L-Glutamate | cytosol | 1.4.1.13 | - | -
rxn00187: L-Glutamate:ammonia ligase (ADP-forming) | ATP + NH3 + L-Glutamate => ADP + Phosphate + L-Glutamine + H+ | cytosol | 6.3.1.2 | - | -
rxn00189: L-Glutamine amidohydrolase | H2O + L-Glutamine => NH3 + L-Glutamate | cytosol | 3.5.1.2, 3.5.1.38, 6.3.5.5 | - | -
rxn00260: L-Aspartate:2-oxoglutarate aminotransferase | 2-Oxoglutarate + L-Aspartate <=> L-Glutamate + Oxaloacetate | cytosol | 2.6.1.1 | - | -
rxn01204: 4-Aminobutanoate:2-oxoglutarate aminotransferase | 2-Oxoglutarate + GABA <=> L-Glutamate + 4-Oxobutanoate | cytosol | 2.6.1.19 | - | -
rxn00555: L-Glutamine:D-fructose-6-phosphate aminotransferase (hexose | L-Glutamine + D-fructose-6-phosphate => L-Glutamate + D-Glucosamine phosphate | cytosol | 2.6.1.16 | - | -
rxn00184: L-Glutamate:NADP+ oxidoreductase (deaminating) | NADPH + NH3 + 2-Oxoglutarate + H+ => H2O + NADP + L-Glutamate | cytosol | 1.4.1.3, 1.4.1.4 | - | -
rxn00254: 2-Oxosuccinamate amidohydrolase | H2O + 2-Oxosuccinamate => NH3 + Oxaloacetate | cytosol | 3.5.1.3 | - | -
rxn00342: L-Asparagine amidohydrolase | H2O + L-Asparagine => NH3 + L-Aspartate | cytosol | 3.5.1.1, 3.5.1.38 | - | -
rxn00262: L-Aspartic acid:oxygen oxidoreductase (deaminating) | H2O + O2 + L-Aspartate => NH3 + H2O2 + Oxaloacetate | cytosol | 1.4.3.2, 1.4.3.16 | - | -